Dafachronic acid biosynthesis in Anas platyrhynchos platyrhynchos

Class: Steroid hormone biosynthesis. Proteins placed by automatic annotation (unreviewed entries).

Member: cholesterol 7-desaturase (EC 1.14.19.21). Genes: ENSAPLG00000012596.2 (A0A493T1T6)
  cholesterol + NADPH + O2 + H(+) = 7-dehydrocholesterol + NADP(+) + 2 H2O [RHEA:45024]
  cholesterol + NADH + O2 + H(+) = 7-dehydrocholesterol + NAD(+) + 2 H2O [RHEA:51644]
Member: cholesterol 7-desaturase (EC 1.14.19.21). Genes: ENSAPLG00000012596.2 (U3IYP4)
  cholesterol + NADH + O2 + H(+) = 7-dehydrocholesterol + NAD(+) + 2 H2O [RHEA:51644]
  cholesterol + NADPH + O2 + H(+) = 7-dehydrocholesterol + NADP(+) + 2 H2O [RHEA:45024]
